Target: Rpl38l3
Organism: Rattus norvegicus (translated from human by orthology)
Identifier: D3ZZH2

Regulation collected from pathway and interaction resources:
1. Signalling regulators without a cited paper, each activates Rpl38l3: Eif5b, Eif6 [Wang]
2. E2f4 regulates transcription of Rpl38l3 [HTRIdb; PMID 17531812]